RNA processing > RNA modification > histidine-tRNA maturation
Anthoceros agrestis, MapMan bin assignment (PLAZA 5.0)

Identifier: 16.5.10
Parent bin: RNA processing > RNA modification
Child terms with annotated genes: RNA processing > RNA modification > histidine-tRNA maturation > histidine-tRNA guanylyltransferase (ICA) (2)

RNA processing > RNA modification > histidine-tRNA maturation > histidine-tRNA guanylyltransferase (ICA) (2):
AagrBONN_evm.TU.Sc2ySwM_117.2004, AagrBONN_evm.TU.Sc2ySwM_344.3315
